# Protein processing in endoplasmic reticulum - Flammeovirga kamogawensis
KEGG pathway fka04141
Organism: Flammeovirga kamogawensis (Prokaryotes > Bacteria > Bacteroidota > Flammeovirga)
Projected from a reference pathway through KEGG orthologs, so not all of it need apply to this organism.
Class: Genetic Information Processing > Folding, sorting and degradation

The endoplasmic reticulum (ER) is a subcellular organelle where proteins are folded with the help of lumenal chaperones. Newly synthesized peptides enter the ER via the sec61 pore and are glycosylated. Correctly folded proteins are packaged into transport vesicles that shuttle them to the Golgi complex. Misfolded proteins are retained within the ER lumen in complex with molecular chaperones. Proteins that are terminally misfolded bind to BiP and are directed toward degradation through the proteasome in a process called ER-associated degradation (ERAD). Accumulation of misfolded proteins in the ER causes ER stress and activates a signaling pathway called the unfolded protein response (UPR). In certain severe situations, however, the protective mechanisms activated by the UPR are not sufficient to restore normal ER function and cells die by apoptosis.

## Genes
- KM029_26165: glycoside hydrolase family 47 protein [K01230; EC 3.2.1.113]
- htpG (KM029_16775): molecular chaperone HtpG [K04079]
